Organism: Thiosulfativibrio zosterae. Proteins placed by automatic annotation (unreviewed entries).

Other members. Genes: THMIRHAT_14820 (A0A6F8PNS3)

Pathway: nitrate reduction (assimilation) (nitrogen metabolism) in Thiosulfativibrio zosterae.
